Spermidine biosynthesis in Rufibacter hautae

Class: Amine and polyamine biosynthesis. Proteins placed by automatic annotation (unreviewed entries).

Sub-pathway: spermidine from putrescine
Step 1 of 1: spermidine synthase (EC 2.5.1.16). Genes: speE (FOA19_12080, A0A5B6TFF2), speE (FOA19_15645, A0A5B6TH60)
  S-adenosyl 3-(methylsulfanyl)propylamine + putrescine = S-methyl-5'-thioadenosine + spermidine + H(+) [RHEA:12721]
